Pathway: Pinene, camphor and geraniol degradation - Chryseobacterium oryzae
KEGG pathway corz00907
Organism: Chryseobacterium oryzae (Prokaryotes > Bacteria > Bacteroidota > Chryseobacterium)
Genes are placed on KEGG's reference pathway by orthology. The organism may not use every step.
Class: Metabolism > Metabolism of terpenoids and polyketides

Reactions:
* 3-Hydroxy-3-(4-methylpent-3-en-1-yl)glutaryl-CoA => 7-Methyl-3-oxo-6-octenoyl-CoA. 3-Hydroxy-3-(4-methylpent-3-en-1-yl)glutaryl-CoA <=> 7-Methyl-3-oxo-6-octenoyl-CoA + Acetate (R08090, EC 4.1.3.4). Catalysed by hydroxymethylglutaryl-CoA lyase: MTP08_00455.
* 7-Methyl-3-oxo-6-octenoyl-CoA => 5-Methylhex-4-enoyl-CoA. 7-Methyl-3-oxo-6-octenoyl-CoA + CoA <=> 5-Methylhex-4-enoyl-CoA + Acetyl-CoA (R08091, EC 2.3.1.16). Catalysed by acetyl-CoA acyltransferase: MTP08_07565.
* 5-Methyl-3-oxo-4-hexenoyl-CoA => 3-Methylcrotonyl-CoA. 5-Methyl-3-oxo-4-hexenoyl-CoA + CoA <=> 3-Methylcrotonyl-CoA + Acetyl-CoA (R08095, EC 2.3.1.16). Catalysed by acetyl-CoA acyltransferase: MTP08_07565.
